One subsystem of AGORA2 Treponema socranskii subsp paredis ATCC 35535, a genome-scale metabolic model of Treponema socranskii subsp paredis ATCC 35535, version 2.01: 18 reactions and 1 gene.

reaction | equation | compartment | EC | gene rule | PMID
Hydrolysis of L-alanyl-L-aspartate | L-alanyl-L-aspartate + Water ⇌ L-alanine + L-aspartate | cytosol | 3.4.11.23 | HMPREF1221_RS00250 | -
Hydrolysis of L-alanyl-L-glutamine | L-alanyl-L-glutamine + Water ⇌ L-alanine + L-glutamine | cytosol | 3.4.11.23 | HMPREF1221_RS00250 | -
Hydrolysis of L-alanyl-L-glutamate | L-alanyl-L-glutamate + Water ⇌ L-alanine + L-glutamate | cytosol | 3.4.11.23 | HMPREF1221_RS00250 | -
Hydrolysis of L-alanylglycine | L-alanylglycine + Water ⇌ L-alanine + Glycine | cytosol | 3.4.11.23 | HMPREF1221_RS00250 | -
Hydrolysis of L-alanyl-L-histidine | L-alanyl-L-histidine + Water ⇌ L-alanine + L-histidine | cytosol | 3.4.11.23 | HMPREF1221_RS00250 | -
Hydrolysis of L-alanyl-L-leucine | L-alanyl-L-leucine + Water ⇌ L-alanine + L-leucine | cytosol | 3.4.11.23 | HMPREF1221_RS00250 | -
Hydrolysis of L-alanyl-L-threonine | L-alanyl-L-threonine + Water ⇌ L-alanine + L-threonine | cytosol | 3.4.11.23 | HMPREF1221_RS00250 | -
Hydrolysis of L-methionyl-L-alanine | Water + L-methionyl-L-alanine ⇌ L-alanine + L-methionine | cytosol | 3.4.11.23 | HMPREF1221_RS00250 | -
Hydrolysis of Glycyl-L-methionine | Glycyl-L-methionine + Water ⇌ Glycine + L-methionine | cytosol | 3.4.11.23 | HMPREF1221_RS00250 | -
Hydrolysis of Glycyl-L-asparagine | Glycyl-L-asparagine + Water ⇌ L-asparagine + Glycine | cytosol | 3.4.11.23 | HMPREF1221_RS00250 | -
Hydrolysis of Glycyl-L-aspartate | Glycyl-L-aspartate + Water ⇌ L-aspartate + Glycine | cytosol | 3.4.11.23 | HMPREF1221_RS00250 | -
Hydrolysis of Glycyl-L-glutamine | Glycyl-L-glutamine + Water ⇌ L-glutamine + Glycine | cytosol | 3.4.11.23 | HMPREF1221_RS00250 | -
Hydrolysis of Glycyl-L-glutamate | Glycyl-L-glutamate + Water ⇌ L-glutamate + Glycine | cytosol | 3.4.11.23 | HMPREF1221_RS00250 | -
Hydrolysis of Glycylleucine | Glycylleucine + Water ⇌ Glycine + L-leucine | cytosol | 3.4.11.2 | HMPREF1221_RS00250 | -
Hydrolysis of Glycylphenylalanine | Glycylphenylalanine + Water ⇌ Glycine + L-phenylalanine | cytosol | 3.4.11.2 | HMPREF1221_RS00250 | -
Hydrolysis of Prolylglycine | Glycylproline + Water ⇌ Glycine + L-proline | cytosol | 3.4.13.18 | HMPREF1221_RS00250 | -
Hydrolysis of Glycyl-L-tyrosine | Glycyl-L-tyrosine + Water ⇌ Glycine + L-tyrosine | cytosol | 3.4.11.23 | HMPREF1221_RS00250 | -
Gly-Cys aminopeptidase | Gly-Cys + Water → L-cysteine + Glycine | cytosol | - | HMPREF1221_RS00250 | -

Subsystem: Peptide metabolism